Vancomycin resistance - Aquabacter sp. L1I39
KEGG pathway aqi01502
Organism: Aquabacter sp. L1I39 (Prokaryotes > Bacteria > Alphaproteobacteria > Aquabacter)
Projected from a reference pathway through KEGG orthologs, so not all of it need apply to this organism.
Class: Human Diseases > Drug resistance: antimicrobial

Vancomycin (VCM) is a glycopeptide antibiotic agent that inhibits the synthesis of peptidolgycan in the production of bacterial cell walls. It is active in most Gram-positive bacteria and acts by binding to the D-Ala-D-Ala C-terminus of pentapeptide, thus blocking the addition of subunits to the peptidoglycan backbone. The resistance to VCM was first described among enterococci in the late 1980s in Europe. Subsequently, vancomycin-resistant enteococci (VRE) have been observed in many countries. The genes encoding resistance are carried on plasmids that can tranfer themselves from cell to cell and on tranponsons that can jump from plamids to the chromosome. Up to now, at least six resistance operon types are characterized, namely VanA, VanB, VanC, VanD, VanE and VanG. The VanA and VanB operons are detected on plasmids or in the chromosome, whereas the rest are found in the chromosome. In addition, Streptomyces, which is non-pathogenic, non-glycopeptide-producing actinomycete, also shows high-level resistance to VCM. In Streptomyces, novel genes (vanK and vanJ) are characterized with no counterparts found in the resistance clusters of pathogenic bacteria. The expression of vancomycin resistance pathway is induced by the VanS-VanR two component system, and D-Ala-D-Lac or D-Ala-D-Ser dipsipeptides are formed in place of D-Ala-D-Ala dipeptide. Thus, VCM cannot bind to pentadepsipeptide[D-Lac] or pentadepsipeptide[D-Ser]. The D-Ala-D-Lac variation shows high levels of resistance to VCM, especially in VanA type, wheras the D-Ala-D-Ser variation shows low levels of resistance. The modified pepidoglycan can interact with cross-linking enzymes (PBPs), thus cell wall is successfully formed.

## Genes
- J5J86_07400: phospho-N-acetylmuramoyl-pentapeptide-transferase [K01000; EC 2.7.8.13]
- alr (J5J86_04330): (GenBank) alanine racemase [K01775; EC 5.1.1.1]
- alr (J5J86_16910): (GenBank) alanine racemase [K01775; EC 5.1.1.1]
- J5J86_18310: D-alanine--D-alanine ligase [K01921; EC 6.3.2.4]
- J5J86_07405: UDP-N-acetylmuramoylalanyl-D-glutamyl-2,6-diaminopimelate--D-alanyl-D-alanine ligase [K01929; EC 6.3.2.10]
- murG (J5J86_18335): (GenBank) undecaprenyldiphospho-muramoylpentapeptide beta-N-acetylglucosaminyltransferase [K02563; EC 2.4.1.227]
- J5J86_09415: M15 family metallopeptidase [K08641; EC 3.4.13.22]
